Organism: Spirodela polyrhiza
Source: MapMan bin assignment (MapMan store resource 545)

Genes assigned to this bin (2):
- spipo18g0032300
- spipo8g0060500

MapMan bin: Protein biosynthesis > organelle machinery > plastidial ribosome biogenesis > rRNA maturation > endoribonuclease (YbeY)
Identifier: 17.6.2.1.6
Parent bin: Protein biosynthesis > organelle machinery > plastidial ribosome biogenesis > rRNA maturation
